Organism: Cystobacter fuscus DSM 2262. Proteins placed by automatic annotation (unreviewed entries).

Other members. Genes: D187_000223 (S9PP36)

Pathway: pyridoxal 5'-phosphate salvage (cofactor metabolism) in Cystobacter fuscus DSM 2262.
